AMP biosynthesis via salvage pathway in Tianweitania populi

Class: Purine metabolism. Proteins placed by automatic annotation (unreviewed entries).

Sub-pathway: AMP from ADP
Step 1 of 1: adenylate kinase (EC 2.7.4.3). Genes: adk (GCM10016234_07710, A0A8J3DTD0)
  AMP + ATP = 2 ADP [RHEA:12973]

Sub-pathway: AMP from adenine
Step 1 of 1: adenine phosphoribosyltransferase (EC 2.4.2.7). Genes: apt (GCM10016234_15560, A0A8J3GLG6)
  AMP + diphosphate = 5-phospho-alpha-D-ribose 1-diphosphate + adenine [RHEA:16609]
